Organism: Populus trichocarpa
Source: MapMan bin assignment (PLAZA 5.0)

Genes assigned to this bin (7):
LOC18097269 LOC18098073 LOC7460084 LOC7487046 LOC7490866 LOC7491582 Potri.001G015966

MapMan bin: RNA biosynthesis > transcriptional regulation > transcription factor (EIL)
Identifier: 15.5.11
Parent bin: RNA biosynthesis > transcriptional regulation
